Nitrate reduction (assimilation) in Thioalkalivibrio nitratireducens DSM 14787

Class: Nitrogen metabolism. Proteins placed by automatic annotation (unreviewed entries).

Other members. Genes: TVNIR_2420 (L0DYD6)
